UDP-N-acetyl-alpha-D-glucosamine biosynthesis in Salvator merianae

Class: Nucleotide-sugar biosynthesis. Proteins placed by automatic annotation (unreviewed entries).

Sub-pathway: N-acetyl-alpha-D-glucosamine 1-phosphate from alpha-D-glucosamine 6-phosphate (route I)
Step 1 of 2: glucosamine-phosphate N-acetyltransferase (EC 2.3.1.4). Genes: ENSSMRG00000009424.1 (A0A8D0BRW8)
  D-glucosamine 6-phosphate + acetyl-CoA = N-acetyl-D-glucosamine 6-phosphate + CoA + H(+) [RHEA:10292]
Step 2 of 2: phosphoacetylglucosamine mutase (EC 5.4.2.3). Genes: ENSSMRG00000017458.1 (A0A8D0DVU8)
  N-acetyl-alpha-D-glucosamine 1-phosphate = N-acetyl-D-glucosamine 6-phosphate [RHEA:23804]

Sub-pathway: alpha-D-glucosamine 6-phosphate from D-fructose 6-phosphate
Step 1 of 1: glutamine--fructose-6-phosphate transaminase (isomerizing) (EC 2.6.1.16). Genes: ENSSMRG00000015489.1 (A0A8D0C9N3), ENSSMRG00000017323.1 (A0A8D0DV81)
  D-fructose 6-phosphate + L-glutamine = D-glucosamine 6-phosphate + L-glutamate [RHEA:13237]
